# prostanoid metabolic pathway

Organism: Mus musculus
Source: Rat Genome Database Pathway Ontology annotations
Evidence codes: ISO sequence orthology

Those enzymatic reactions involved in the synthesis, utilization or degradation of prostanoids, a class of eicosanoids that contains the prostaglandins, the thromboxanes and prostacycline.

Genes annotated directly (1):
- Hpgds (hematopoietic prostaglandin D synthase): ISO PMID:9323136

Further genes annotated to more specific terms (13):
Akr1a1 Prxl2b Akr1b1 Ptges Cbr1 Ptgs1 Ptgds Ptges2 Tbxas1 Ptgis Ptges3 Akr1c18 Ptgs2

Identifier: PW:0001240
Parent terms: is a eicosanoid metabolic pathway
Child terms with annotated genes: prostaglandin metabolic pathway (10); thromboxane metabolic pathway (1); prostacyclin metabolic pathway (1); prostanoid biosynthetic pathway (14)
